A KEGG organism pathway
Organism: Yersinia enterocolitica FORC_002 (Prokaryotes > Bacteria > Enterobacteria > Yersinia)
Derived from the reference map by orthology, which does not show that the pathway is active here.

Reaction sequence 1 (genes listed for only part of it)
Step 1: Sulfur-carrier protein => Adenylyl-[sulfur-carrier protein]. Sulfur-carrier protein + ATP <=> Adenylyl-[sulfur-carrier protein] + Diphosphate (R07459, EC 2.7.7.73). Catalysed by sulfur carrier protein ThiS adenylyltransferase: FORC2_3814.
Step 2: Adenylyl-[sulfur-carrier protein] => Thiocarboxy-[sulfur-carrier protein]. [Enzyme]-S-sulfanylcysteine + Adenylyl-[sulfur-carrier protein] + Reduced acceptor <=> AMP + Thiocarboxy-[sulfur-carrier protein] + [Enzyme]-cysteine + Acceptor (R07461, EC 2.8.1.4). Catalysed by tRNA uracil 4-sulfurtransferase: FORC2_3112.
Step 3: New starting compound: L-Tyrosine => Iminoglycine. L-Tyrosine + S-Adenosyl-L-methionine + Reduced acceptor <=> Iminoglycine + 4-Cresol + 5'-Deoxyadenosine + L-Methionine + Acceptor (R10246, EC 4.1.99.19). Catalysed by 2-iminoacetate synthase: FORC2_3817.
Step 4: 1-Deoxy-D-xylulose 5-phosphate + Iminoglycine + Thiocarboxy-[sulfur-carrier protein] => 2-[(2R,5Z)-2-Carboxy-4-methylthiazol-5(2H)-ylidene]ethyl phosphate. 1-Deoxy-D-xylulose 5-phosphate + Iminoglycine + Thiocarboxy-[sulfur-carrier protein] <=> 2-[(2R,5Z)-2-Carboxy-4-methylthiazol-5(2H)-ylidene]ethyl phosphate + Sulfur-carrier protein + 2 H2O (R10247, EC 2.8.1.10). Catalysed by thiazole synthase: FORC2_3816.
Step 5: 2-[(2R,5Z)-2-Carboxy-4-methylthiazol-5(2H)-ylidene]ethyl phosphate => 2-(2-Carboxy-4-methylthiazol-5-yl)ethyl phosphate. Reaction R09977. No gene is listed for this step.
Step 6: New starting compound: Aminoimidazole ribotide => 4-Amino-2-methyl-5-(phosphooxymethyl)pyrimidine. Aminoimidazole ribotide + S-Adenosyl-L-methionine <=> 4-Amino-2-methyl-5-(phosphooxymethyl)pyrimidine + 5'-Deoxyadenosine + L-Methionine + Formate + CO (R03472, EC 4.1.99.17). Catalysed by phosphomethylpyrimidine synthase: FORC2_3812.
Step 7: 4-Amino-2-methyl-5-(phosphooxymethyl)pyrimidine => 4-Amino-5-hydroxymethyl-2-methylpyrimidine diphosphate. ATP + 4-Amino-2-methyl-5-(phosphooxymethyl)pyrimidine <=> ADP + 4-Amino-5-hydroxymethyl-2-methylpyrimidine diphosphate (R04509, EC 2.7.4.7). Catalysed by hydroxymethylpyrimidine/phosphomethylpyrimidine kinase: FORC2_1104.
Step 8: 4-Amino-5-hydroxymethyl-2-methylpyrimidine diphosphate + 2-(2-Carboxy-4-methylthiazol-5-yl)ethyl phosphate => Thiamin monophosphate. 4-Amino-5-hydroxymethyl-2-methylpyrimidine diphosphate + 2-(2-Carboxy-4-methylthiazol-5-yl)ethyl phosphate <=> Thiamin monophosphate + Diphosphate + CO2 (R10712, EC 2.5.1.3). Catalysed by thiamine-phosphate pyrophosphorylase: FORC2_3813.
Step 9: Thiamin monophosphate => Thiamin diphosphate. ATP + Thiamin monophosphate <=> ADP + Thiamin diphosphate (R00617, EC 2.7.4.16). Catalysed by thiamine-monophosphate kinase: FORC2_3117.

Reaction sequence 2
Step 1: 5-(2-Hydroxyethyl)-4-methylthiazole => 4-Methyl-5-(2-phosphooxyethyl)thiazole. ATP + 5-(2-Hydroxyethyl)-4-methylthiazole <=> ADP + 4-Methyl-5-(2-phosphooxyethyl)thiazole (R04448, EC 2.7.1.50). Catalysed by hydroxyethylthiazole kinase: FORC2_0654.
Step 2: New starting compound: 4-Amino-5-hydroxymethyl-2-methylpyrimidine => 4-Amino-2-methyl-5-(phosphooxymethyl)pyrimidine. ATP + 4-Amino-5-hydroxymethyl-2-methylpyrimidine <=> ADP + 4-Amino-2-methyl-5-(phosphooxymethyl)pyrimidine (R03471, EC 2.7.1.49). Catalysed by hydroxymethylpyrimidine/phosphomethylpyrimidine kinase: FORC2_1104.
Step 3: 4-Amino-2-methyl-5-(phosphooxymethyl)pyrimidine => 4-Amino-5-hydroxymethyl-2-methylpyrimidine diphosphate. Reaction R04509 (FORC2_1104), as in step 7 of reaction sequence 1.
Step 4: 4-Amino-5-hydroxymethyl-2-methylpyrimidine diphosphate + 4-Methyl-5-(2-phosphooxyethyl)thiazole => Thiamin monophosphate. 4-Amino-5-hydroxymethyl-2-methylpyrimidine diphosphate + 4-Methyl-5-(2-phosphooxyethyl)thiazole <=> Diphosphate + Thiamin monophosphate (R03223, EC 2.5.1.3). Catalysed by thiamine-phosphate pyrophosphorylase: FORC2_3813.

Further reactions
- Thiamin monophosphate => Thiamine. Thiamin monophosphate + H2O <=> Thiamine + Orthophosphate (R02135, EC 3.1.3.1, 3.1.3.100). Catalysed by alkaline phosphatase: FORC2_2089; ribosome biogenesis GTPase / thiamine phosphate phosphatase: FORC2_3716.
- Thiamin diphosphate => Thiamin monophosphate. Thiamin diphosphate + H2O <=> Thiamin monophosphate + Orthophosphate (R00615, EC 3.6.1.-). Catalysed by ribosome biogenesis GTPase / thiamine phosphate phosphatase: FORC2_3716.
- Thiamin diphosphate => Thiamin triphosphate. Thiamin diphosphate + ADP <=> Thiamin triphosphate + AMP (R11319, EC 2.7.4.3). Catalysed by adenylate kinase: FORC2_3051.
- Thiamine => Thiamin monophosphate. ATP + Thiamine <=> ADP + Thiamin monophosphate (R02134, EC 2.7.1.89). Catalysed by thiamine kinase: FORC2_1681.
- D-Glyceraldehyde 3-phosphate + Pyruvate => 1-Deoxy-D-xylulose 5-phosphate. Pyruvate + D-Glyceraldehyde 3-phosphate <=> 1-Deoxy-D-xylulose 5-phosphate + CO2 (R05636, EC 2.2.1.7). Catalysed by 1-deoxy-D-xylulose-5-phosphate synthase: FORC2_3115.
- [Enzyme]-cysteine + L-Cysteine => [Enzyme]-S-sulfanylcysteine. [Enzyme]-cysteine + L-Cysteine <=> [Enzyme]-S-sulfanylcysteine + L-Alanine (R07460, EC 2.8.1.7). Catalysed by cysteine desulfurase: FORC2_1069.

Compounds on the reference map, across all species
NAD+; Pyridoxal phosphate; Pyruvate; Glycine; Thiamin diphosphate; L-Tyrosine; L-Cysteine; D-Glyceraldehyde 3-phosphate; Thiamine; Thiamin monophosphate; 4-Amino-5-hydroxymethyl-2-methylpyrimidine; Thiamine acetic acid; Thiamin triphosphate; Aminoimidazole ribotide; 5-(2-Hydroxyethyl)-4-methylthiazole; 4-Methyl-5-(2-phosphooxyethyl)thiazole; 4-Amino-2-methyl-5-(phosphooxymethyl)pyrimidine; 4-Amino-5-hydroxymethyl-2-methylpyrimidine diphosphate; Thiamine aldehyde; 1-Deoxy-D-xylulose 5-phosphate; Iminoglycine; Sulfur-carrier protein; [Enzyme]-cysteine; [Enzyme]-S-sulfanylcysteine; Adenylyl-[sulfur-carrier protein]; Thiocarboxy-[sulfur-carrier protein]; N-Formyl-4-amino-5-aminomethyl-2-methylpyrimidine; 2-[(2R,5Z)-2-Carboxy-4-methylthiazol-5(2H)-ylidene]ethyl phosphate; 2-(2-Carboxy-4-methylthiazol-5-yl)ethyl phosphate; 4-Amino-5-aminomethyl-2-methylpyrimidine; ADP-5-ethyl-4-methylthiazole-2-carboxylate

The pathway described above: Thiamine metabolism - Yersinia enterocolitica FORC_002
KEGG pathway yef00730
Class: Metabolism > Metabolism of cofactors and vitamins

Modules complete in this genome
- Thiamine biosynthesis, prokaryotes, AIR (+ DXP/tyrosine) => TMP/TPP (M00127)
- Thiamine salvage pathway, HMP/HET => TMP (M00899)

Related pathways
- Glycolysis / Gluconeogenesis; Purine metabolism; Glycine, serine and threonine metabolism; Cysteine and methionine metabolism; Phenylalanine, tyrosine and tryptophan biosynthesis; Vitamin B6 metabolism
